Carbohydrate-active enzymes of one genome, by CAZy family (locus or protein name [GenBank protein]).
Glycoside Hydrolases (GH) in 38 proteins; GlycosylTransferases (GT) in 53 proteins; Polysaccharide Lyases (PL) in 5 proteins; Carbohydrate Esterases (CE) in 2 proteins; Auxiliary Activitys (AA) in 1 proteins; Carbohydrate-Binding Modules (CBM) in 25 proteins

GH3
  APED_11630 (BglX) [CAM2007308.1]
GH5+CBM6+CBM6
  APED_07230 [CAM2006441.1]
GH9+CBM3+CBM2
  APED_07225 [CAM2006440.1]
GH13
  APED_05200 [CAM2006050.1]
  APED_23835 [CAM2009705.1]
GH13+CBM41+CBM41+CBM41+GH13
  APED_30645 [CAM2011061.1]
GH15
  APED_03690 [CAM2005751.1]
GH18
  APED_14080 [CAM2007783.1]
GH20
  APED_17420 [CAM2008444.1]
  APED_14065 [CAM2007780.1]
GH23
  APED_24045 [CAM2009747.1]
  APED_23715 [CAM2009681.1]
  APED_10220 [CAM2007030.1]
  APED_19435 [CAM2008833.1]
  APED_27385 (fragment) [CAM2010414.1]
GH23+CBM50
  APED_22480 [CAM2009434.1]
GH23+CBM50+CBM50+CBM50
  APED_32770 [CAM2011482.1]
GH23+CBM50+CBM50+CBM50+CBM50
  APED_21160 [CAM2009174.1]
GH25
  APED_32685 [CAM2011465.1]
GH26
  APED_02420 [CAM2005497.1]
GH26+GH26
  APED_00925 [CAM2005199.1]
GH43+CBM91
  APED_02260 [CAM2005465.1]
GH51
  APED_25600 [CAM2010057.1]
GH57
  APED_13170 [CAM2007613.1]
GH77
  APED_25230 (MalQ) [CAM2009983.1]
GH81+CBM6
  APED_07155 [CAM2006426.1]
GH94
  APED_07215 [CAM2006438.1]
GH102
  APED_31920 [CAM2011312.1]
GH113
  APED_07975 [CAM2006588.1]
GH119+CBM25+CBM41+CBM41
  APED_28830 [CAM2010701.1]
GH163
  APED_14335 [CAM2007833.1]
GHnc
  APED_17135 [CAM2008387.1]
GT1
  APED_26545 [CAM2010246.1]
  APED_06855 [CAM2006372.1]
  APED_25335 [CAM2010004.1]
GT2
  APED_25590 [CAM2010055.1]
  APED_00910 [CAM2005196.1]
  APED_18105 [CAM2008574.1]
  APED_04700 [CAM2005951.1]
  APED_26560 [CAM2010249.1]
  APED_04695 [CAM2005950.1]
  APED_15530 [CAM2008072.1]
  APED_00905 [CAM2005195.1]
  APED_24215 [CAM2009781.1]
  APED_12095 [CAM2007401.1]
  APED_25325 [CAM2010002.1]
  APED_01965 [CAM2005406.1]
  APED_13360 [CAM2007651.1]
GT2+GTnc+GT2
  APED_25670 [CAM2010071.1]
GT3+GT35
  APED_08905 [CAM2006774.1]
GT4
  APED_06485 [CAM2006303.1]
  APED_23815 [CAM2009701.1]
  APED_10075 [CAM2007001.1]
  APED_14550 [CAM2007876.1]
  APED_12020 [CAM2007386.1]
  APED_00915 [CAM2005197.1]
  APED_27570 [CAM2010451.1]
  APED_14545 [CAM2007875.1]
GT5
  APED_05205 [CAM2006051.1]
  APED_07595 [CAM2006514.1]
GT9
  APED_19645 (WaaF) [CAM2008875.1]
  APED_15565 [CAM2008079.1]
GT19
  APED_15585 (LpxB) [CAM2008083.1]
GT20
  APED_03695 [CAM2005752.1]
GT25
  APED_24900 [CAM2009917.1]
GT26
  APED_25555 [CAM2010048.1]
GT28
  APED_06080 (MurG) [CAM2006222.1]
GT30
  APED_19845 [CAM2008915.1]
GT35
  APED_15475 [CAM2008061.1]
  APED_21905 [CAM2009323.1]
GT41
  APED_11030 [CAM2007192.1]
  APED_12080 [CAM2007398.1]
GT51
  APED_19610 [CAM2008868.1]
  APED_05010 [CAM2006012.1]
  APED_08365 [CAM2006666.1]
GT119
  APED_06085 [CAM2006223.1]
  APED_09360 (RodA) [CAM2006862.1]
  APED_10845 [CAM2007155.1]
GTnc
  APED_15525 [CAM2008071.1]
  APED_06720 (fragment) [CAM2006350.1]
  APED_13175 [CAM2007614.1]
  APED_10445 [CAM2007075.1]
  APED_13415 [CAM2007662.1]
PL6+PL17
  APED_33650 [CAM2011658.1]
PL9
  APED_30265 [CAM2010985.1]
PLnc
  APED_14540 [CAM2007874.1]
  APED_15470 [CAM2008060.1]
CE4
  APED_04235 [CAM2005858.1]
CE11
  APED_08740 (LpxC) [CAM2006741.1]
AA10+CBM5
  APED_18810 [CAM2008709.1]
CBM2+CBM2+GH18
  APED_31905 (fragment) [CAM2011309.1]
CBM6
  APED_29140 [CAM2010763.1]
CBM6+CBM6+CBM6+GH16
  APED_07150 [CAM2006425.1]
CBM31+CBMnc
  APED_02460 [CAM2005505.1]
CBM42+GH93+CBM13
  APED_25050 [CAM2009947.1]
CBM48
  APED_24010 [CAM2009740.1]
CBM48+GH13
  APED_25225 [CAM2009982.1]
  APED_09535 (TreZ) [CAM2006897.1]
  APED_25220 (GlgB) [CAM2009981.1]
CBM50
  APED_20980 [CAM2009142.1]
  APED_10830 [CAM2007152.1]

Name of this entry: Acanthopleuribacter pedis isolate A_pedis.